Riboflavin biosynthesis in Vibrio halioticoli NBRC 102217

Class: Cofactor biosynthesis. Proteins placed by automatic annotation (unreviewed entries).

Sub-pathway: 2-hydroxy-3-oxobutyl phosphate from D-ribulose 5-phosphate
Step 1 of 1: 3,4-dihydroxy-2-butanone-4-phosphate synthase (EC 4.1.99.12). Genes: ribB (VHA01S_020_00800, V5FD57)
  D-ribulose 5-phosphate = (2S)-2-hydroxy-3-oxobutyl phosphate + formate + H(+) [RHEA:18457]

Sub-pathway: 5-amino-6-(D-ribitylamino)uracil from GTP
Step 1 of 4: GTP cyclohydrolase II (EC 3.5.4.25). Genes: ribA (VHA01S_009_00550, V5FBR4)
  GTP + 4 H2O = 2,5-diamino-6-hydroxy-4-(5-phosphoribosylamino)-pyrimidine + formate + 2 phosphate + 3 H(+) [RHEA:23704]
Step 2 of 4: diaminohydroxyphosphoribosylaminopyrimidine deaminase (EC 3.5.4.26); 5-amino-6-(5-phosphoribosylamino)uracil reductase (EC 1.1.1.193). Genes: ribD (VHA01S_020_00780, V5FI31)
  2,5-diamino-6-hydroxy-4-(5-phosphoribosylamino)-pyrimidine + H2O + H(+) = 5-amino-6-(5-phospho-D-ribosylamino)uracil + NH4(+) [RHEA:21868]
  5-amino-6-(5-phospho-D-ribitylamino)uracil + NADP(+) = 5-amino-6-(5-phospho-D-ribosylamino)uracil + NADPH + H(+) [RHEA:17845]

Sub-pathway: riboflavin from 2-hydroxy-3-oxobutyl phosphate and 5-amino-6-(D-ribitylamino)uracil
Step 1 of 2: 6,7-dimethyl-8-ribityllumazine synthase (EC 2.5.1.78). Genes: ribH (VHA01S_020_00810, V5F2X6)
  (2S)-2-hydroxy-3-oxobutyl phosphate + 5-amino-6-(D-ribitylamino)uracil = 6,7-dimethyl-8-(1-D-ribityl)lumazine + phosphate + 2 H2O + H(+) [RHEA:26152]
